A KEGG organism pathway
Organism: Phyllostomus discolor (pale spear-nosed bat) (Eukaryotes > Animals > Mammals > Chiroptera)
Projected from a reference pathway through KEGG orthologs, so not all of it need apply to this organism.

## Interactions and regulation (reference wiring, genes placed by orthology)
HSPB1 indirectly inhibits NFKB1/RELA.
GNAQ group (GNAQ, GNA11, GNA14, GNA15) indirectly activates PLCB2 group (PLCB2, PLCB3, PLCB1, PLCB4).
PLCB2 group activates PRKCA/PRKCB/PRKCG via Diacylglycerol.
GNAL/114506244 [GNAS]/114507035 [GNAS] indirectly activates 114490247 [ADCY1].
IL1B activates IL1R1/IL1R2.
IL1R1/IL1R2 indirectly activates NFKB1/RELA.
The complex of CD14 + TLR2/TLR4 indirectly activates NFKB1/RELA.
ITGB2/ITGAM activates PIK3R3 group (PIK3R3, PIK3R1, PIK3R2, PIK3CA, PIK3CD, PIK3CB).
PIK3R3 group indirectly activates Hydrogen peroxide.
PRDX1/114495067 [PRDX1] inhibits Hydrogen peroxide.
SERPINB9 group (SERPINB9, SERPINB10, 114497501 [SERPINB], 114506928 [SERPINB]) inhibits 114492074 [CTSG]/114492075 [CTSG].

## Genes
PIK3CA (114490993): LOW QUALITY PROTEIN: phosphatidylinositol 4,5-bisphosphate 3-kinase catalytic subunit alpha isoform [K00922; EC 2.7.1.153]
PIK3CD (114497407): phosphatidylinositol 4,5-bisphosphate 3-kinase catalytic subunit delta isoform isoform X1 [K00922; EC 2.7.1.153]
PIK3CB (114501452): phosphatidylinositol 4,5-bisphosphate 3-kinase catalytic subunit beta isoform isoform X1 [K00922; EC 2.7.1.153]
114492074: cathepsin G-like isoform X1 [K01319; EC 3.4.21.20]
114492075: cathepsin G-like [K01319; EC 3.4.21.20]
ARG2 (114492768): arginase-2, mitochondrial isoform X1 [K01476; EC 3.5.3.1]
ARG1 (114494722): arginase-1 [K01476; EC 3.5.3.1]
CASP3 (114508735): caspase-3 [K02187; EC 3.4.22.56]
NFKB1 (114492465): nuclear factor NF-kappa-B p105 subunit isoform X3 [K02580]
PIK3R3 (114496100): phosphatidylinositol 3-kinase regulatory subunit gamma isoform X1 [K02649]
PIK3R1 (114501063): phosphatidylinositol 3-kinase regulatory subunit alpha isoform X1 [K02649]
PIK3R2 (114502559): phosphatidylinositol 3-kinase regulatory subunit beta [K02649]
PRKCA (114502829): protein kinase C alpha type [K02677; EC 2.7.11.13]
TNF (114495334): tumor necrosis factor isoform X1 [K03156]
C8A (114497551): complement component C8 alpha chain isoform X1 [K03997]
C8B (114497529): complement component C8 beta chain [K03998]
C8G (114510567): complement component C8 gamma chain [K03999]
C9 (114511421): complement component C9 [K04000]
PRKACB (114496184): cAMP-dependent protein kinase catalytic subunit beta isoform X1 [K04345; EC 2.7.11.11]
PRKACA (114502442): cAMP-dependent protein kinase catalytic subunit alpha isoform X1 [K04345; EC 2.7.11.11]
IL1R1 (114499425): interleukin-1 receptor type 1 isoform X2 [K04386]
IL1R2 (114500036): interleukin-1 receptor type 2 isoform X1 [K04387]
CD14 (114510320): monocyte differentiation antigen CD14 [K04391]
HSPB1 (114498858): heat shock protein beta-1 [K04455]
IL1B (114500536): interleukin-1 beta isoform X2 [K04519]
114506244: guanine nucleotide-binding protein G(s) subunit alpha isoform X1 [K04632]
114507035: neuroendocrine secretory protein 55-like [K04632]
GNAL (114506842): guanine nucleotide-binding protein G(olf) subunit alpha isoform X1 [K04633]
GNAQ (114508313): LOW QUALITY PROTEIN: guanine nucleotide-binding protein G(q) subunit alpha [K04634]
GNA11 (114502886): guanine nucleotide-binding protein subunit alpha-11 [K04635]
GNA14 (114511771): guanine nucleotide-binding protein subunit alpha-14 [K04636]
GNA15 (114502918): guanine nucleotide-binding protein subunit alpha-15 [K04637]
IFNG (114514094): interferon gamma [K04687]
RELA (114499888): transcription factor p65 [K04735]
IL6 (114508090): interleukin-6 isoform X1 [K05405]
IL12A (114491057): interleukin-12 subunit alpha [K05406]
IL12B (114510060): interleukin-12 subunit beta [K05425]
CSF2 (114510130): granulocyte-macrophage colony-stimulating factor [K05427]
IL10 (114511966): interleukin-10 [K05443]
114491878: C-X-C motif chemokine 1/2/3 [K05505]
114491880: C-X-C motif chemokine 1/2/3 [K05505]
114492883: C-X-C motif chemokine 1/2/3 [K05505]
LAMC1 (114511861): laminin subunit gamma-1 [K05635]
LAMB1 (114507258): laminin subunit beta-1 isoform X1 [K05636]
LAMA2 (114494110): laminin subunit alpha-2 isoform X3 [K05637]
LAMA1 (114506016): laminin subunit alpha-1 [K05637]
ACTN1 (114491633): alpha-actinin-1 isoform X3 [K05699]
ACTN4 (114511667): alpha-actinin-4 isoform X5 [K05699]
VCL (114498030): vinculin isoform X1 [K05700]
FN1 (114495587): fibronectin isoform X1 [K05717]
PTK2 (114514474): focal adhesion kinase 1 isoform X9 [K05725; EC 2.7.10.2]
PLCB2 (114492321): 1-phosphatidylinositol 4,5-bisphosphate phosphodiesterase beta-2 [K05858; EC 3.1.4.11]
PLCB3 (114499423): 1-phosphatidylinositol 4,5-bisphosphate phosphodiesterase beta-3 [K05858; EC 3.1.4.11]
PLCB1 (114506463): 1-phosphatidylinositol 4,5-bisphosphate phosphodiesterase beta-1 isoform X1 [K05858; EC 3.1.4.11]
PLCB4 (114506992): 1-phosphatidylinositol 4,5-bisphosphate phosphodiesterase beta-4 isoform X2 [K05858; EC 3.1.4.11]
COL1A1 (114502599): collagen alpha-1(I) chain isoform X1 [K06236]
COL1A2 (114507267): collagen alpha-2(I) chain [K06236]
COL4A3 (114494352): collagen alpha-3(IV) chain [K06237]
COL4A4 (114494505): collagen alpha-4(IV) chain [K06237]
COL4A5 (114504732): collagen alpha-5(IV) chain [K06237]
COL4A2 (114508651): collagen alpha-2(IV) chain [K06237]
COL4A1 (114508652): LOW QUALITY PROTEIN: collagen alpha-1(IV) chain [K06237]
LAMA3 (114505994): laminin subunit alpha-3 isoform X1 [K06240]
LAMA5 (114506151): laminin subunit alpha-5 isoform X1 [K06240]
LAMA4 (114494202): laminin subunit alpha-4 isoform X2 [K06241]
114501494: laminin, beta 2 [K06243]
114501843: laminin, beta 2 [K06243]
LAMB3 (114511982): laminin subunit beta-3 [K06244]
LAMB4 (114507991): laminin subunit beta-4 isoform X1 [K06245]
LAMC2 (114511950): laminin subunit gamma-2 [K06246]
LAMC3 (114501471): LOW QUALITY PROTEIN: laminin subunit gamma-3 [K06247]
114493998: T-cell surface glycoprotein CD1 [K06448]
114494782: T-cell surface glycoprotein CD1 [K06448]
114494783: T-cell surface glycoprotein CD1 [K06448]
114495310: T-cell surface glycoprotein CD1 [K06448]
114512076: T-cell surface glycoprotein CD1 [K06448]
114512078: T-cell surface glycoprotein CD1 [K06448]
ITGAM (114498140): integrin alpha-M [K06461]
ITGB2 (114490519): integrin beta-2 isoform X1 [K06464]
RAB5A (114501435): ras-related protein Rab-5A [K07887]
114506938: ras-related protein Rab-5B [K07888]
RAB5B (114512721): ras-related protein Rab-5B isoform X1 [K07888]
RAB5C (114503432): ras-related protein Rab-5C [K07889]
RAB7A (114506480): ras-related protein Rab-7a [K07897; EC 3.6.5.2]
RAB7B (114511996): Ras-related protein Rab-7B [K07898]
114490247: adenylate cyclase type 1 [K08041; EC 4.6.1.1]
CXCL8 (114493304): interleukin-8 [K10030]
118499766: interleukin 8 [K10030]
TLR2 (114503036): toll-like receptor 2 [K10159]
TLR4 (114510836): toll-like receptor 4 isoform X2 [K10160]
MUC2 (114499192): mucin-2 [K10955]
NOS2 (114503016): nitric oxide synthase, inducible isoform X2 [K13241; EC 1.14.13.39]
114495067: peroxiredoxin-1-like [K13279; EC 1.11.1.24]
PRDX1 (114496742): peroxiredoxin-1 [K13279; EC 1.11.1.24]
TGFB1 (114510965): transforming growth factor beta-1 proprotein [K13375]
TGFB2 (114512425): transforming growth factor beta-2 proprotein isoform X1 [K13376]
TGFB3 (114492736): transforming growth factor beta-3 proprotein [K13377]
114497501: serpin B [K13963]
SERPINB9 (114497573): serpin B [K13963]
SERPINB10 (114506806): serpin B [K13963]
114506928: serpin B [K13963]
PRKCB (114494685): LOW QUALITY PROTEIN: protein kinase C beta type [K19662; EC 2.7.11.13]
PRKCG (114511158): protein kinase C gamma type [K19663; EC 2.7.11.13]
COL3A1 (114493929): collagen type III alpha [K19720]

Name of this pathway: Amoebiasis - Phyllostomus discolor (pale spear-nosed bat)
KEGG pathway pdic05146
Class: Human Diseases > Infectious disease: parasitic
